Pathway: beta-Lactam resistance - Caldicellulosiruptor acetigenus 6A
KEGG pathway clc01501
Organism: Caldicellulosiruptor acetigenus 6A (Prokaryotes > Bacteria > other Bacillota > Caldicellulosiruptor)
The steps and any description are KEGG's general ones. This genome's genes are matched to them by orthology.
Class: Human Diseases > Drug resistance: antimicrobial

[Interactions and regulation (reference wiring, genes placed by orthology)]
  beta-Lactam antibiotics inhibits Calla_2384 [mrcA] and Calla_0692 [mrdA].
  beta-Lactam antibiotics indirectly activates Calla_1546 [oppA] group (Calla_1546 [oppA], Calla_1553 [oppB], Calla_1550 [oppC], Calla_1549 [oppD]).

[Genes]
  Calla_1546: ABC-type transporter, periplasmic subunit [K15580]
  Calla_1553: ABC-type transporter, integral membrane subunit [K15581]
  Calla_1550: ABC-type transporter, integral membrane subunit [K15582]
  Calla_1549: oligopeptide/dipeptide ABC transporter, ATPase subunit [K15583]
  Calla_2384: penicillin-binding protein, 1A family [K05366; EC 2.4.99.28, 3.4.16.4]
  Calla_0692: penicillin-binding protein 2 [K05515; EC 3.4.16.4]
